One subsystem of EMBL GEMs Paenibacillus beijingensis DSM 24997, a genome-scale metabolic model of Paenibacillus beijingensis DSM 24997: 10 reactions and 1 gene.
The model file names no subsystems; reactions are grouped by the subsystem or pathway that their identifiers have in BiGG, VMH, KEGG or MetaCyc, so a group may be only a fragment of its pathway.

reaction | equation | compartment | EC | gene rule | PMID
3 Hydroxyacyl ACPCoA Transacylase | (R)-3-Hydroxydecanoyl-[acyl-carrier protein] + CoA ⇌ Acyl carrier protein + (R)-Hydroxydecanoyl-CoA | cytosol | - | - | -
3 Hydroxyacyl ACPCoA Transacylase | (R)-3-Hydroxydodecanoyl-[acyl-carrier protein] + CoA ⇌ Acyl carrier protein + (R)-3-Hydroxydodecanoyl-CoA | cytosol | - | - | -
3 Hydroxyacyl ACPCoA Transacylase | (R)-3-Hydroxytetradecanoyl-[acyl-carrier protein] + CoA ⇌ Acyl carrier protein + (R)-3-hydroxytetradecanoyl-coa | cytosol | - | - | -
3 Hydroxyacyl ACPCoA Transacylase | (R)-3-Hydroxyhexanoyl-[acyl-carrier protein] + CoA ⇌ Acyl carrier protein + (R)-Hydroxyhexanoyl-CoA | cytosol | - | - | -
3 Hydroxyacyl ACPCoA Transacylase | (R)-3-Hydroxyoctanoyl-[acyl-carrier protein] + CoA ⇌ Acyl carrier protein + (R)-Hydroxyoctanoyl-CoA | cytosol | - | - | -
3R  3 Hydroxyacyl CoANADP oxidoreductase | 3-Oxooctanoyl-CoA + H+ + NADPH ⇌ NADP+ + (R)-Hydroxyoctanoyl-CoA | cytosol | 1.1.1.36 | WP_045671228.1 | -
3R  3 Hydroxyacyl CoANADP oxidoreductase | 3-Oxohexanoyl-CoA + H+ + NADPH ⇌ NADP+ + (R)-Hydroxyhexanoyl-CoA | cytosol | 1.1.1.36 | WP_045671228.1 | -
3R  3 Hydroxyacyl CoANADP oxidoreductase | 3-Oxotetradecanoyl-CoA + H+ + NADPH ⇌ NADP+ + (R)-3-hydroxytetradecanoyl-coa | cytosol | 1.1.1.36 | WP_045671228.1 | -
R  Hydroxyacyl CoANADP oxidoreductase | 3-Oxododecanoyl-CoA + H+ + NADPH ⇌ NADP+ + (R)-3-Hydroxydodecanoyl-CoA | cytosol | - | WP_045671228.1 | -
3R  3 Hydroxyacyl CoANADP oxidoreductase | 3-Oxodecanoyl-CoA + H+ + NADPH ⇌ NADP+ + (R)-Hydroxydecanoyl-CoA | cytosol | 1.1.1.36 | WP_045671228.1 | -

Subsystem: PHAs Metabolism